L-proline degradation

Organism: Rosa chinensis
Source: RchinensisCyc enzyme list, placed on PMN pathways by enzyme name (computationally predicted pathway/genome database)

Reaction steps:
1. an electron-transfer quinone + L-proline [in] => an electron-transfer quinol + H+ [in] + (S)-1-pyrroline-5-carboxylate [in] (EC 1.5.5.2; RXN-14903; location: inner membrane (sensu Gram-negative Bacteria))
   enzyme: proline dehydrogenase, encoded by RcHm_v2.0_Chr2g0163921
2. H+ + H2O + (S)-1-pyrroline-5-carboxylate <=> L-glutamate 5-semialdehyde (SPONTPRO-RXN; spontaneous)
3. L-glutamate 5-semialdehyde + H2O + NAD+ => L-glutamate + NADH + 2 H+ (EC 1.2.1.88; RXN-14116)
   no enzyme is linked to this step in the database

Genes (1): RcHm_v2.0_Chr2g0163921

Identifier: PROUT-PWY
Synonyms: L-proline utilization
Pathway class: L-proline Degradation
Evidence in the reference record: experimental

Summary (from the reference record of this pathway):
Like in other organisms, proline degradation in plants is catalyzed by sequential actions of two enzymes, proline dehydrogenase 1 and 1-pyrroline-5-carboxylate dehydrogenase. The cofactor of the former is unknown, whereas 1-pyrroline-5-carboxylate dehydrogenase uses both NAD+ and NADP+ as a cofactor, with a preference for NAD+. Both enzymes are localized in the mitochondria [PMID 12223682].
